(R)-mevalonate biosynthesis in Penicillium rubens Wisconsin 54-1255

Class: Metabolic intermediate biosynthesis. Proteins placed by automatic annotation (unreviewed entries).

Sub-pathway: (R)-mevalonate from acetyl-CoA
Step 3 of 3: hydroxymethylglutaryl-CoA reductase (NADPH) (EC 1.1.1.34). Genes: Pc18g05230 (B6HC15)
  (R)-mevalonate + 2 NADP(+) + CoA = (3S)-3-hydroxy-3-methylglutaryl-CoA + 2 NADPH + 2 H(+) [RHEA:15989]
